Glutathione metabolism - Bradyrhizobium guangzhouense
KEGG pathway bgz00480
Organism: Bradyrhizobium guangzhouense (Prokaryotes > Bacteria > Alphaproteobacteria > Bradyrhizobium)
Projected from a reference pathway through KEGG orthologs, so not all of it need apply to this organism.
Only part of this genome's gene assignments is listed here.
Class: Metabolism > Metabolism of other amino acids

[Glutathione biosynthesis, glutamate => glutathione (module M00118, complete in this genome)]
1) L-Glutamate => gamma-L-Glutamyl-L-cysteine. ATP + L-Glutamate + L-Cysteine <=> ADP + Orthophosphate + gamma-L-Glutamyl-L-cysteine (R00894, EC 6.3.2.2). Catalysed by glutamate---cysteine ligase: XH91_32485; glutamate---cysteine ligase / carboxylate-amine ligase: XH91_21720.
2) gamma-L-Glutamyl-L-cysteine => Glutathione. ATP + gamma-L-Glutamyl-L-cysteine + Glycine <=> ADP + Orthophosphate + Glutathione (R00497, EC 6.3.2.3). Catalysed by glutathione synthase: XH91_00935.

[Further reactions]
  5-Oxoproline => L-Glutamate. ATP + 5-Oxoproline + 2 H2O <=> ADP + Orthophosphate + L-Glutamate (R00251, EC 3.5.2.9). Catalysed by 5-oxoprolinase (ATP-hydrolysing) subunit A: XH91_17755, XH91_34315, XH91_37695, XH91_38660; 5-oxoprolinase (ATP-hydrolysing) subunit B: XH91_34330, XH91_37680, XH91_38670; 5-oxoprolinase (ATP-hydrolysing) subunit C: XH91_34325, XH91_37685.
  NADPH + Glutathione disulfide => NADP+ + Glutathione. 2 Glutathione + NADP+ <=> Glutathione disulfide + NADPH + H+ (R00115, EC 1.8.1.7). Catalysed by glutathione reductase (NADPH): gor (XH91_21745).
  Glutathione => Glutathione disulfide. Hydrogen peroxide + 2 Glutathione <=> Glutathione disulfide + 2 H2O (R00274, EC 1.11.1.9). Catalysed by glutathione peroxidase: XH91_08460, XH91_20065.
  Glutathione => Cys-Gly + L-Glutamate. Glutathione + H2O <=> Cys-Gly + L-Glutamate (R00494, EC 3.4.19.13). Catalysed by gamma-glutamyltranspeptidase / glutathione hydrolase: ggt (XH91_00350), ggt (XH91_01540), XH91_24835, ggt (XH91_27065), XH91_28520.
  Cys-Gly => Glycine + L-Cysteine. Cys-Gly + H2O <=> L-Cysteine + Glycine (R00899, EC 3.4.11.1). Catalysed by leucyl aminopeptidase: XH91_06005, XH91_20255.
  Glutathione + L-Amino acid => (5-L-Glutamyl)-L-amino acid + Cys-Gly. Glutathione + L-Amino acid <=> Cys-Gly + (5-L-Glutamyl)-L-amino acid (R01262, EC 2.3.2.2). Catalysed by gamma-glutamyltranspeptidase / glutathione hydrolase: ggt, XH91_24835, XH91_28520.
  RX + Glutathione => R-S-Glutathione. RX + Glutathione <=> Halide + R-S-Glutathione (R03522, EC 2.5.1.18). Catalysed by glutathione S-transferase: XH91_00300, XH91_00670, XH91_01530, XH91_02580, XH91_06720, XH91_08515, XH91_08590, XH91_12465, XH91_12905, XH91_13265, XH91_14785, XH91_15280, XH91_18945, XH91_19335, XH91_26505, XH91_29010, XH91_29670, XH91_29730, XH91_31755, XH91_32495, XH91_33400.
  R-S-Glutathione => R-S-Cysteinylglycine + L-Glutamate. R-S-Glutathione + H2O <=> R-S-Cysteinylglycine + L-Glutamate (R03916, EC 2.3.2.2). Catalysed by gamma-glutamyltranspeptidase / glutathione hydrolase: ggt, XH91_24835, XH91_28520.
  R-S-Cysteinylglycine => S-Substituted L-cysteine + Glycine. R-S-Cysteinylglycine + H2O <=> S-Substituted L-cysteine + Glycine (R04951, EC 3.4.11.1). Catalysed by leucyl aminopeptidase: XH91_06005, XH91_20255.
  Glutathione <=> Cys-Gly + 5-Oxoproline (R11861, EC 4.3.2.7). Catalysed by glutathione-specific gamma-glutamylcyclotransferase: XH91_31380.
  Glutathione => Glutathione disulfide. 2 Glutathione + ROOH <=> Glutathione disulfide + H2O + ROH (R12578, EC 1.11.1.27). Catalysed by glutaredoxin/glutathione-dependent peroxiredoxin: XH91_05585.
  NADP+ => NADPH. Isocitrate + NADP+ <=> 2-Oxoglutarate + CO2 + NADPH + H+ (R00267, EC 1.1.1.42). Catalysed by isocitrate dehydrogenase: XH91_12725.
  NADP+ => NADPH. 6-Phospho-D-gluconate + NADP+ <=> D-Ribulose 5-phosphate + CO2 + NADPH + H+ (R01528, EC 1.1.1.44). Catalysed by 6-phosphogluconate dehydrogenase: gnd (XH91_08325).
  NADP+ => NADPH. beta-D-Glucose 6-phosphate + NADP+ <=> D-Glucono-1,5-lactone 6-phosphate + NADPH + H+ (R02736, EC 1.1.1.363, 1.1.1.49). Catalysed by glucose-6-phosphate 1-dehydrogenase: XH91_08320.
  L-Ornithine => Putrescine. L-Ornithine <=> Putrescine + CO2 (R00670, EC 4.1.1.17). Catalysed by ornithine decarboxylase: XH91_23235, XH91_31025.

[Modules complete in this genome]
  Glutathione biosynthesis, glutamate => glutathione (M00118)
